# Cell cycle organisation > mitosis and meiosis > meiotic recombination > DNA strand exchange > RPA presynaptic filament assembly factor complex > component RPA1

Organism: Avicennia marina
Source: MapMan bin assignment (PLAZA 5.0)

Genes assigned to this bin (5):
MSTRG.11337 MSTRG.11882 MSTRG.19474 MSTRG.22957 MSTRG.25728

Identifier: 13.3.5.4.4.1
Parent bin: Cell cycle organisation > mitosis and meiosis > meiotic recombination > DNA strand exchange > RPA presynaptic filament assembly factor complex
